Glutathione biosynthesis in Oryctes borbonicus

Class: Sulfur metabolism. Proteins placed by automatic annotation (unreviewed entries).

Sub-pathway: glutathione from L-cysteine and L-glutamate
Step 1 of 2: glutamate--cysteine ligase (EC 6.3.2.2). Genes: AMK59_7672 (A0A0T6AZU4), AMK59_2452 (A0A0T6BHD7)
  L-cysteine + L-glutamate + ATP = gamma-L-glutamyl-L-cysteine + ADP + phosphate + H(+) [RHEA:13285]
Step 2 of 2: glutathione synthase (EC 6.3.2.3). Genes: AMK59_3476 (A0A0T6B5G7)
  gamma-L-glutamyl-L-cysteine + glycine + ATP = glutathione + ADP + phosphate + H(+) [RHEA:13557]
